Sulfur metabolism in Domibacillus antri XD80
Subsystem of EMBL GEMs Domibacillus antri XD80, a genome-scale metabolic model of Domibacillus antri XD80. It holds 3 reactions and 2 genes.
The model file names no subsystems; reactions are grouped by the subsystem or pathway that their identifiers have in BiGG, VMH, KEGG or MetaCyc, so a group may be only a fragment of its pathway.

1. Adenosine 5'-phosphosulfate reductase;, EC 1.8.4.10
   Adenosine 5'-phosphosulfate + Reduced thioredoxin => AMP + 2 H+ + Sulfite + Oxidized thioredoxin  (cytosol)
   Genes: WP_075398421.1

2. FMNH2 dependent monooxygenase
   Reduced FMN + O2 + Taurine => Aminoacetaldehyde + FMN + H+ + H2O + Sulfite  (cytosol)

3. Aminoacetaldehyde oxidation
   Aminoacetaldehyde + H2O + NAD+ => Glycine + 2 H+ + NADH  (cytosol)
   Genes: WP_075398460.1